Protein homeostasis > protein quality control > ER Quality Control (ERQC) machinery > calnexin/calreticulin chaperone system > UDP-glucose glycoprotein glucosyltransferase (UGGT)
Marchantia polymorpha, MapMan bin assignment (PLAZA 5.0)

Identifier: 19.1.1.1.2
Parent bin: Protein homeostasis > protein quality control > ER Quality Control (ERQC) machinery > calnexin/calreticulin chaperone system

Genes assigned to this bin (1):
- Mapoly0156s0022
